# UTS2
Organism: Macaca mulatta
Protein name: Urotensin-2

Receptors in cell-cell communication lists:
1. UTS2R (Urotensin-2 receptor): listed by ConnectomeDB2025; inferred from the human pair; PMID 10499587, 10581185, 11976263, 12238917, 14550283, 15852036